Organism: Actinomadura pelletieri DSM 43383. Proteins placed by automatic annotation (unreviewed entries).

Member: maltokinase (EC 2.7.1.175). Genes: BZB76_6296 (A0A495QC44), BZB76_4430 (A0A495QHV8)
  D-maltose + ATP = alpha-maltose 1-phosphate + ADP + H(+) [RHEA:31915]
Other members. Genes: glgB (BZB76_4433, A0A495QHJ5)

Pathway: glycogen biosynthesis (glycan biosynthesis) in Actinomadura pelletieri DSM 43383.
